Pathway: D-Amino acid metabolism - Trichoderma atroviride
KEGG pathway tatv00470
Organism: Trichoderma atroviride (Eukaryotes > Fungi > Ascomycetes > Sordariomycetes)
Genes are placed on KEGG's reference pathway by orthology. The organism may not use every step.
Class: Metabolism > Metabolism of other amino acids

Reactions:
cis-4-Hydroxy-D-proline => 1-Pyrroline-4-hydroxy-2-carboxylate. cis-4-Hydroxy-D-proline + Oxygen <=> 1-Pyrroline-4-hydroxy-2-carboxylate + Hydrogen peroxide (R04221, EC 1.4.3.3). Catalysed by D-amino-acid oxidase: TrAtP1_007087 (25776337), TrAtP1_007378 (25785577).
D-Arginine => D-Ornithine. D-Arginine + H2O <=> D-Ornithine + Urea (R02458, EC 3.5.3.10). Catalysed by guanidinobutyrase / D-arginase: TrAtP1_006076 (25782328), TrAtP1_002540 (25783471).
D-Ornithine => 5-Amino-2-oxopentanoic acid. D-Ornithine + H2O + Oxygen <=> 5-Amino-2-oxopentanoic acid + Ammonia + Hydrogen peroxide (R02457, EC 1.4.3.3). Catalysed by D-amino-acid oxidase: TrAtP1_007087, TrAtP1_007378.
D-Arginine => 5-Guanidino-2-oxopentanoate. D-Arginine + H2O + Oxygen <=> 5-Guanidino-2-oxopentanoate + Ammonia + Hydrogen peroxide (R02923, EC 1.4.3.3). Catalysed by D-amino-acid oxidase: TrAtP1_007087, TrAtP1_007378.
D-Proline => 1-Pyrroline-2-carboxylate. D-Proline + Oxygen <=> 1-Pyrroline-2-carboxylate + Hydrogen peroxide (R02894, EC 1.4.3.3). Catalysed by D-amino-acid oxidase: TrAtP1_007087, TrAtP1_007378.
